Organism: Lophiotrema nucula. Proteins placed by automatic annotation (unreviewed entries).

Member: gamma-glutamyltransferase (EC 2.3.2.2); glutathione gamma-glutamate hydrolase (EC 3.4.19.13). Genes: BDV96DRAFT_574323 (A0A6A5Z858)
  an N-terminal (5-L-glutamyl)-[peptide] + an alpha-amino acid = 5-L-glutamyl amino acid + an N-terminal L-alpha-aminoacyl-[peptide] [RHEA:23904]
  glutathione + H2O = L-cysteinylglycine + L-glutamate [RHEA:28807]
  an S-substituted glutathione + H2O = an S-substituted L-cysteinylglycine + L-glutamate [RHEA:59468]
Member: glutathione gamma-glutamate hydrolase (EC 3.4.19.13); gamma-glutamyltransferase (EC 2.3.2.2). Genes: BDV96DRAFT_503287 (A0A6A5YP72)
  glutathione + H2O = L-cysteinylglycine + L-glutamate [RHEA:28807]
  an N-terminal (5-L-glutamyl)-[peptide] + an alpha-amino acid = 5-L-glutamyl amino acid + an N-terminal L-alpha-aminoacyl-[peptide] [RHEA:23904]
  an S-substituted glutathione + H2O = an S-substituted L-cysteinylglycine + L-glutamate [RHEA:59468]
Member: glutathione gamma-glutamate hydrolase (EC 3.4.19.13); gamma-glutamyltransferase (EC 2.3.2.2). Genes: BDV96DRAFT_509902 (A0A6A5YEL7)
  glutathione + H2O = L-cysteinylglycine + L-glutamate [RHEA:28807]
  an S-substituted glutathione + H2O = an S-substituted L-cysteinylglycine + L-glutamate [RHEA:59468]
  an N-terminal (5-L-glutamyl)-[peptide] + an alpha-amino acid = 5-L-glutamyl amino acid + an N-terminal L-alpha-aminoacyl-[peptide] [RHEA:23904]

Pathway: glutathione metabolism (sulfur metabolism) in Lophiotrema nucula.
